Organism: Flavobacterium columnare ATCC 49512. Proteins placed by automatic annotation (unreviewed entries).

Sub-pathway: UDP from UMP (UMPK route)
Step 1 of 1: UMP kinase (EC 2.7.4.22). Genes: pyrH (FCOL_03155, G8X565)
  UMP + ATP = UDP + ADP [RHEA:24400]

Sub-pathway: CTP from UDP
Step 2 of 2: CTP synthase (glutamine hydrolyzing) (EC 6.3.4.2). Genes: pyrG (FCOL_02925, G8X4K5)
  UTP + L-glutamine + ATP + H2O = CTP + L-glutamate + ADP + phosphate + 2 H(+) [RHEA:26426]
  L-glutamine + H2O = L-glutamate + NH4(+) [RHEA:15889]
  UTP + NH4(+) + ATP = CTP + ADP + phosphate + 2 H(+) [RHEA:16597]

Pathway: CTP biosynthesis via de novo pathway (pyrimidine metabolism) in Flavobacterium columnare ATCC 49512.
